Pentose phosphate pathway in Labrys okinawensis

Class: Carbohydrate degradation. Proteins placed by automatic annotation (unreviewed entries).

Sub-pathway: D-ribose 5-phosphate from D-ribulose 5-phosphate (non-oxidative stage)
Step 1 of 1: ribose-5-phosphate isomerase (EC 5.3.1.6). Genes: rpiA (C5L14_10010, A0A2S9QFX6)
  aldehydo-D-ribose 5-phosphate = D-ribulose 5-phosphate [RHEA:14657]

Sub-pathway: D-glyceraldehyde 3-phosphate and beta-D-fructose 6-phosphate from D-ribose 5-phosphate and D-xylulose 5-phosphate (non-oxidative stage)
Step 2 of 3: transaldolase (EC 2.2.1.2). Genes: tal (C5L14_09445, A0A2S9QFI2)
  D-sedoheptulose 7-phosphate + D-glyceraldehyde 3-phosphate = D-erythrose 4-phosphate + beta-D-fructose 6-phosphate [RHEA:17053]

Sub-pathway: D-ribulose 5-phosphate from D-glucose 6-phosphate (oxidative stage)
Step 1 of 3: glucose-6-phosphate dehydrogenase (NADP(+)) (EC 1.1.1.49); glucose-6-phosphate dehydrogenase [NAD(P)(+)] (EC 1.1.1.363). Genes: zwf (C5L14_21930, A0A2S9Q8E8), zwf (C5L14_16385, A0A2S9QBZ0), zwf (C5L14_12840, A0A2S9QDR2)
  D-glucose 6-phosphate + NADP(+) = 6-phospho-D-glucono-1,5-lactone + NADPH + H(+) [RHEA:15841]
Step 2 of 3: 6-phosphogluconolactonase (EC 3.1.1.31). Genes: pgl (C5L14_16380, A0A2S9QC16)
  6-phospho-D-glucono-1,5-lactone + H2O = 6-phospho-D-gluconate + H(+) [RHEA:12556]
Step 3 of 3: phosphogluconate dehydrogenase (NADP(+)-dependent, decarboxylating) (EC 1.1.1.44). Genes: C5L14_07295 (A0A2S9QEG2)
  6-phospho-D-gluconate + NADP(+) = D-ribulose 5-phosphate + CO2 + NADPH [RHEA:10116]

Not placed at a step:
Other members. Genes: gnd (C5L14_16390, A0A2S9QBZ4)
